Organism: Salipiger thiooxidans. Proteins placed by automatic annotation (unreviewed entries).

Member: tRNA (guanine(46)-N(7))-methyltransferase (EC 2.1.1.33). Genes: trmB (SAMN04488105_11280, A0A1G7I871)
  guanosine(46) in tRNA + S-adenosyl-L-methionine = N(7)-methylguanosine(46) in tRNA + S-adenosyl-L-homocysteine [RHEA:42708]

Pathway: N(7)-methylguanine-tRNA biosynthesis (trna modification) in Salipiger thiooxidans.
